Organism: Candidatus Filomicrobium marinum. Proteins placed by automatic annotation (unreviewed entries).

Sub-pathway: L-tryptophan from chorismate
Step 1 of 5: anthranilate synthase (EC 4.1.3.27). Genes: trpE (YBN1229_v1_2961, A0A0D6JHV8)
  chorismate + L-glutamine = anthranilate + pyruvate + L-glutamate + H(+) [RHEA:21732]
Step 2 of 5: anthranilate phosphoribosyltransferase (EC 2.4.2.18). Genes: trpD (YBN1229_v1_2958, A0A0D6JIR6)
  N-(5-phospho-beta-D-ribosyl)anthranilate + diphosphate = 5-phospho-alpha-D-ribose 1-diphosphate + anthranilate [RHEA:11768]
Step 3 of 5: phosphoribosylanthranilate isomerase (EC 5.3.1.24). Genes: trpF (YBN1229_v1_1739, A0A0D6JEI1)
  N-(5-phospho-beta-D-ribosyl)anthranilate = 1-(2-carboxyphenylamino)-1-deoxy-D-ribulose 5-phosphate [RHEA:21540]
Step 4 of 5: indole-3-glycerol-phosphate synthase (EC 4.1.1.48). Genes: trpC (YBN1229_v1_2957, A0A0D6JHQ8)
  1-(2-carboxyphenylamino)-1-deoxy-D-ribulose 5-phosphate + H(+) = (1S,2R)-1-C-(indol-3-yl)glycerol 3-phosphate + CO2 + H2O [RHEA:23476]
Step 5 of 5: tryptophan synthase (EC 4.2.1.20). Genes: trpB (YBN1229_v1_1740, A0A0D6JEZ9), trpA (YBN1229_v1_1743, A0A0D6JF96)
  (1S,2R)-1-C-(indol-3-yl)glycerol 3-phosphate + L-serine = D-glyceraldehyde 3-phosphate + L-tryptophan + H2O [RHEA:10532]

Pathway: L-tryptophan biosynthesis (amino-acid biosynthesis) in Candidatus Filomicrobium marinum.
